Ribosome - Sediminicurvatus halobius
KEGG pathway shai03010
Organism: Sediminicurvatus halobius (Prokaryotes > Bacteria > other Gammaproteobacteria > Sediminicurvatus)
Projected from a reference pathway through KEGG orthologs, so not all of it need apply to this organism.
Class: Genetic Information Processing > Translation

## Genes
- rpsA (LMH63_08440): 30S ribosomal protein S1 [K02945]
- rpsB (LMH63_10085): 30S ribosomal protein S2 [K02967]
- rpsC (LMH63_14820): 30S ribosomal protein S3 [K02982]
- rpsD (LMH63_14730): 30S ribosomal protein S4 [K02986]
- rpsE (LMH63_14765): 30S ribosomal protein S5 [K02988]
- rpsF (LMH63_13525): 30S ribosomal protein S6 [K02990]
- rpsG (LMH63_14870): 30S ribosomal protein S7 [K02992]
- rpsH (LMH63_14780): 30S ribosomal protein S8 [K02994]
- rpsI (LMH63_01965): 30S ribosomal protein S9 [K02996]
- rpsJ (LMH63_14855): 30S ribosomal protein S10 [K02946]
- rpsK (LMH63_14735): 30S ribosomal protein S11 [K02948]
- rpsL (LMH63_14875): 30S ribosomal protein S12 [K02950]
- rpsM (LMH63_14740): 30S ribosomal protein S13 [K02952]
- rpsN (LMH63_14785): 30S ribosomal protein S14 [K02954]
- rpsO (LMH63_07895): 30S ribosomal protein S15 [K02956]
- rpsP (LMH63_05335): 30S ribosomal protein S16 [K02959]
- rpsQ (LMH63_14805): 30S ribosomal protein S17 [K02961]
- rpsR (LMH63_13515): 30S ribosomal protein S18 [K02963]
- rpsS (LMH63_14830): 30S ribosomal protein S19 [K02965]
- rpsT (LMH63_04435): 30S ribosomal protein S20 [K02968]
- rpsU (LMH63_00830): 30S ribosomal protein S21 [K02970]
- rplA (LMH63_14900): 50S ribosomal protein L1 [K02863]
- rplB (LMH63_14835): 50S ribosomal protein L2 [K02886]
- rplC (LMH63_14850): 50S ribosomal protein L3 [K02906]
- rplD (LMH63_14845): 50S ribosomal protein L4 [K02926]
- rplE (LMH63_14790): 50S ribosomal protein L5 [K02931]
- rplF (LMH63_14775): 50S ribosomal protein L6 [K02933]
- rplL (LMH63_14890): 50S ribosomal protein L7/L12 [K02935]
- rplI (LMH63_13505): 50S ribosomal protein L9 [K02939]
- rplJ (LMH63_14895): 50S ribosomal protein L10 [K02864]
- rplK (LMH63_14905): 50S ribosomal protein L11 [K02867]
- rplM (LMH63_01960): 50S ribosomal protein L13 [K02871]
- rplN (LMH63_14800): 50S ribosomal protein L14 [K02874]
- rplO (LMH63_14755): 50S ribosomal protein L15 [K02876]
- rplP (LMH63_14815): 50S ribosomal protein L16 [K02878]
- rplQ (LMH63_14720): 50S ribosomal protein L17 [K02879]
- rplR (LMH63_14770): 50S ribosomal protein L18 [K02881]
- rplS (LMH63_05350): 50S ribosomal protein L19 [K02884]
- rplT (LMH63_08515): 50S ribosomal protein L20 [K02887]
- rplU (LMH63_04415): 50S ribosomal protein L21 [K02888]
- rplV (LMH63_14825): 50S ribosomal protein L22 [K02890]
- rplW (LMH63_14840): 50S ribosomal protein L23 [K02892]
- rplX (LMH63_14795): 50S ribosomal protein L24 [K02895]
- LMH63_04040: 50S ribosomal protein L25/general stress protein Ctc [K02897]
- rpmA (LMH63_04420): 50S ribosomal protein L27 [K02899]
- rpmB (LMH63_01030): 50S ribosomal protein L28 [K02902]
- rpmC (LMH63_14810): 50S ribosomal protein L29 [K02904]
- rpmD (LMH63_14760): 50S ribosomal protein L30 [K02907]
- LMH63_01460: type B 50S ribosomal protein L31 [K02909]
- rpmF (LMH63_12085): 50S ribosomal protein L32 [K02911]
- rpmG (LMH63_01035): 50S ribosomal protein L33 [K02913]
- rpmH (LMH63_19365): 50S ribosomal protein L34 [K02914]
- rpmI (LMH63_08510): 50S ribosomal protein L35 [K02916]
- rpmJ (LMH63_14745): 50S ribosomal protein L36 [K02919]
- LMH63_15905: 16S ribosomal RNA [K01977]
- LMH63_15890: 23S ribosomal RNA [K01980]
- rrf (LMH63_15885): 5S ribosomal RNA [K01985]
